A KEGG organism pathway
Organism: Tympanuchus pallidicinctus (lesser prairie-chicken) (Eukaryotes > Animals > Birds > Galliformes)
Genes are placed on KEGG's reference pathway by orthology. The organism may not use every step.

[Reaction sequence 1]
(1) Propanoyl-CoA => (S)-Methylmalonyl-CoA. ATP + Propanoyl-CoA + HCO3- <=> ADP + Orthophosphate + (S)-Methylmalonyl-CoA (R01859, EC 6.4.1.3). Catalysed by propionyl-CoA carboxylase alpha subunit: PCCA (128092229); propionyl-CoA carboxylase beta subunit: PCCB (128082774).
(2) (S)-Methylmalonyl-CoA => (R)-Methylmalonyl-CoA. (R)-Methylmalonyl-CoA <=> (S)-Methylmalonyl-CoA (R02765, EC 5.1.99.1). Catalysed by methylmalonyl-CoA/ethylmalonyl-CoA epimerase: MCEE (128075529).
(3) (R)-Methylmalonyl-CoA <=> Succinyl-CoA (R00833, EC 5.4.99.2). Catalysed by methylmalonyl-CoA mutase: MMUT (128084867).

[Reaction sequence 2 (genes listed for only part of it)]
(1) D-Ribulose 1,5-bisphosphate => 2-Phosphoglycolate + 3-Phospho-D-glycerate. Reaction R03140. No gene is listed for this step.
(2) 2-Phosphoglycolate => Glycolate. 2-Phosphoglycolate + H2O <=> Glycolate + Orthophosphate (R01334, EC 3.1.3.18). Catalysed by phosphoglycolate phosphatase: PGP (128079352).
(3) Glycolate + Oxygen <=> Glyoxylate + Hydrogen peroxide (R00475, EC 1.1.3.15). Catalysed by (S)-2-hydroxy-acid oxidase: HAO1 (128075482), HAO2 (128090435).
(4) Hydrogen peroxide => Oxygen. 2 Hydrogen peroxide <=> Oxygen + 2 H2O (R00009, EC 1.11.1.6). Catalysed by catalase: CAT (128086530).
(5) From the product of step 3: Glyoxylate + L-Glutamate => 2-Oxoglutarate + Glycine. Glycine + 2-Oxoglutarate <=> Glyoxylate + L-Glutamate (R00372, EC 2.6.1.44). Catalysed by alanine-glyoxylate transaminase / (R)-3-amino-2-methylpropionate-pyruvate transaminase: AGXT2 (128074565); alanine-glyoxylate transaminase / serine-glyoxylate transaminase / serine-pyruvate transaminase: AGXT (128081828).
  Alternative to step 5: Glyoxylate => Glycine. L-Alanine + Glyoxylate <=> Pyruvate + Glycine (R00369, EC 2.6.1.44). Catalysed by alanine-glyoxylate transaminase / (R)-3-amino-2-methylpropionate-pyruvate transaminase: AGXT2; alanine-glyoxylate transaminase / serine-glyoxylate transaminase / serine-pyruvate transaminase: AGXT.
(6) Glycine => L-Serine. 5,10-Methylenetetrahydrofolate + Glycine + H2O <=> Tetrahydrofolate + L-Serine (R00945, EC 2.1.2.1). Catalysed by glycine hydroxymethyltransferase: SHMT2 (128071960), SHMT1 (128079275).
(7) L-Serine + Glyoxylate <=> Hydroxypyruvate + Glycine (R00588, EC 2.6.1.45). Catalysed by alanine-glyoxylate transaminase / serine-glyoxylate transaminase / serine-pyruvate transaminase: AGXT.
(8) Hydroxypyruvate => D-Glycerate. D-Glycerate + NAD+ <=> Hydroxypyruvate + NADH + H+ (R01388, EC 1.1.1.81). Catalysed by glyoxylate/hydroxypyruvate reductase: GRHPR (128089760). Alternatively: D-Glycerate + NADP+ <=> Hydroxypyruvate + NADPH + H+ (R01392, EC 1.1.1.79, 1.1.1.81). Catalysed by glyoxylate/hydroxypyruvate reductase: GRHPR.
(9) D-Glycerate => 3-Phospho-D-glycerate. Reaction R01514. No gene is listed for this step.
(10) From the product of step 7: Glycine => Ammonia. Glycine + Tetrahydrofolate + NAD+ <=> 5,10-Methylenetetrahydrofolate + Ammonia + CO2 + NADH + H+ (R01221, EC 1.4.1.27). Catalysed by glycine cleavage system P protein (glycine dehydrogenase): GLDC (128089253); dihydrolipoyl dehydrogenase: DLD (128079680); glycine cleavage system T protein (aminomethyltransferase): AMT (128078486); glycine cleavage system H protein: GCSH (128082758).

[Reaction sequence 3 (genes listed for only part of it)]
(1) Acetyl-CoA + Oxaloacetate <=> Citrate. Citrate + CoA <=> Acetyl-CoA + H2O + Oxaloacetate (R00351, EC 2.3.3.1). Catalysed by citrate synthase: CS (128071945).
(2) Citrate <=> cis-Aconitate. Citrate <=> cis-Aconitate + H2O (R01325, EC 4.2.1.3). Catalysed by aconitate hydratase: ACO2 (128073102), ACO1 (128089740).
(3) cis-Aconitate <=> Isocitrate. Isocitrate <=> cis-Aconitate + H2O (R01900, EC 4.2.1.3). Catalysed by aconitate hydratase: ACO2, ACO1.
(4) Isocitrate => Glyoxylate. Reaction R00479. No gene is listed for this step.
(5) Acetyl-CoA + Glyoxylate => (S)-Malate. Reaction R00472 or R00473 then R10612. No gene is listed for this step.
(6) (S)-Malate <=> Oxaloacetate. (S)-Malate + NAD+ <=> Oxaloacetate + NADH + H+ (R00342, EC 1.1.1.37). Catalysed by malate dehydrogenase: MDH1 (128088588); malate dehydrogenase: MDH2 (128083336).

[Further reactions]
  Acetyl-CoA => Acetoacetyl-CoA. 2 Acetyl-CoA <=> CoA + Acetoacetyl-CoA (R00238, EC 2.3.1.9). Catalysed by acetyl-CoA C-acetyltransferase: ACAT1 (128074792), ACAT2 (128076590).
  (2S)-Ethylmalonyl-CoA <=> (2R)-Ethylmalonyl-CoA (R09979, EC 5.1.99.1). Catalysed by methylmalonyl-CoA/ethylmalonyl-CoA epimerase: MCEE.
  Glycolate <=> Glyoxylate. Glycolate + NADP+ <=> Glyoxylate + NADPH + H+ (R00465, EC 1.1.1.79). Catalysed by glyoxylate/hydroxypyruvate reductase: GRHPR.
  L-Glutamate => L-Glutamine. ATP + L-Glutamate + Ammonia <=> ADP + Orthophosphate + L-Glutamine (R00253, EC 6.3.1.2). Catalysed by glutamine synthetase: GLUL (128072463), 128073159.
  Hydroxypyruvate <=> 2-Hydroxy-3-oxopropanoate (R01394, EC 5.3.1.22). Catalysed by hydroxypyruvate isomerase: HYI (128072340).
  D-Glycerate => 2-Phospho-D-glycerate. D-Glycerate + ATP <=> 2-Phospho-D-glycerate + ADP (R08572, EC 2.7.1.165). Catalysed by glycerate 2-kinase: GLYCTK (128078293).
  Acetate => Acetyl-CoA. ATP + Acetate + CoA <=> AMP + Diphosphate + Acetyl-CoA (R00235, EC 6.2.1.1). Catalysed by acetyl-CoA synthetase: ACSS1 (128077235), ACSS2 (128081127), 128087142.
  4-Hydroxy-2-oxoglutarate <=> Pyruvate + Glyoxylate (R00470, EC 4.1.3.16). Catalysed by 4-hydroxy-2-oxoglutarate aldolase: HOGA1 (128077526).
  N-Formylderivatives => Formate. L-Formylkynurenine + H2O <=> Formate + L-Kynurenine (R01959, EC 3.5.1.9). Catalysed by arylformamidase: AFMID (128082924).

Name of this pathway: Glyoxylate and dicarboxylate metabolism - Tympanuchus pallidicinctus (lesser prairie-chicken)
KEGG pathway tpai00630
Class: Metabolism > Carbohydrate metabolism

[Modules complete in this genome]
  Propanoyl-CoA metabolism, propanoyl-CoA => succinyl-CoA (M00741)
  Glycine cleavage system (M00621)
